EMBL GEMs Corynebacterium fournierii Marseille P2948, a genome-scale metabolic model of Corynebacterium fournierii Marseille P2948: subsystems with one or two reactions
The model file names no subsystems; reactions are grouped by the subsystem or pathway that their identifiers have in BiGG, VMH, KEGG or MetaCyc, so a group may be only a fragment of its pathway.

Benzoate degradation
1. 3-oxoadipyl-CoA thiolase, EC 2.3.1.174
   CoA + 3-Oxoadipyl-CoA → Acetyl-CoA + Succinyl-CoA  (cytosol)
   Genes: WP_085957806.1

Urea cycle and metabolism of amino groups
1. 4-Aminobutyraldehyde:NAD+ oxidoreductase, EC 1.2.1.3
   4-Aminobutanal + H2O + NADP+ → 4-Aminobutanoate + 2 H+ + NADPH  (cytosol)
   Genes: WP_085957181.1

Tyrosine metabolism
1. 5 carboxymethyl 2 hydroxymuconate delta isomerase, EC 5.3.3.10
   5-Carboxymethyl-2-hydroxymuconate → 5-Carboxy-2-oxohept-3-enedioate  (cytosol)
2. 2-hydroxyhepta-2,4-diene-1,7-dioate isomerase
   2-Hydroxyhepta-2-4-dienedioate ⇌ 2-Oxohept-3-ene-1,7-dioate  (cytosol)
   Genes: WP_085957433.1

Aminosugars metabolism
1. Phosphoacetylglucosamine mutase, EC 5.4.2.3
   N-Acetyl-D-glucosamine 6-phosphate ⇌ N-Acetyl-D-glucosamine 1-phosphate  (cytosol)

Carbohydrate Metabolism
1. Acetolactate decarboxylase, EC 4.1.1.5
   (S)-2-Acetolactate + H+ → CO2 + R Acetoin  (cytosol)
   Genes: WP_085957723.1

Nucleotide Metabolism
1. Adenylate kinase (Inorganic triphosphate), EC 2.7.4.3
   AMP + Inorganic triphosphate ⇌ ADP + Diphosphate  (cytosol)
   Genes: WP_085956782.1

Coenzymes and prosthetic groups
1. 4 amino 5 hydroxymethyl 2 methylpyrimidine synthetase
   5-amino-1-(5-phospho-D-ribosyl)imidazole + H2O → 4-Amino-5-hydroxymethyl-2-methylpyrimidine + Glycolaldehyde + 0.5 O2 + Phosphate  (cytosol)
   Genes: WP_085958457.1

IMP Biosynthesis
1. Phosphoribosylaminoimidazole carboxylase, EC 4.1.1.21
   5-amino-1-(5-phospho-D-ribosyl)imidazole + CO2 ⇌ 5-amino-1-(5-phospho-D-ribosyl)imidazole-4-carboxylate + H+  (cytosol)
   Genes: (WP_085957724.1 and WP_085957735.1) or (WP_085957724.1 and WP_085958447.1)

Murein Recycling
1. D-alanine-D-alanine dipeptidase, EC 3.4.13.22
   D-Alanyl-D-alanine + H2O → 2 D-Alanine  (cytosol)
   Genes: WP_085958443.1

Ubiquinone Biosynthesis
1. S-adenosylmethione:2-demthylmenaquinone methyltransferase (menaquinone 8)
   2-Demethylmenaquinone 8 + S-Adenosyl-L-methionine + H+ → S-Adenosyl-L-homocysteine + Menaquinol 8  (cytosol)
   Genes: WP_085956848.1

Glycine, serine and threonine metabolism
1. L-cysteine, EC 4.2.1.22
   Hydrogen sulfide + L-Serine → L-Cysteine + H2O  (cytosol)
   Genes: WP_085957848.1

Pyrimidine metabolism
1. DCTP deaminase, EC 3.5.4.13
   CTP + H+ + H2O → Ammonium + UTP  (cytosol)
   Genes: WP_085957161.1
2. Nucleoside-triphosphatase (UTP), EC 3.6.1.5
   H2O + UTP → H+ + Phosphate + UDP  (cytosol)
   Genes: WP_085957458.1

Glycerolipid metabolism
1. Dihydroxyacetone kinase, EC 2.7.1.29
   ATP + Dihydroxyacetone → ADP + Dihydroxyacetone phosphate + H+  (cytosol)
   Genes: WP_085958289.1
2. D-Glyceraldehyde dehydrogenase, EC 1.2.1.3
   D-Glyceraldehyde + H2O + NAD+ → (R)-Glycerate + 2 H+ + NADH  (cytosol)
   Genes: WP_085957181.1

Folate biosynthesis
1. Dihydroneopterin aldolase
   Dihydroneopterin → Glycolaldehyde + 2 Amino 4 hydroxy 6 hydroxymethyl 7 8 dihydropteridine  (cytosol)
2. PABB, EC 2.6.1.85
   Chorismate + Ammonium → 4-amino-4-deoxychorismate + H2O  (cytosol)
   Genes: WP_085958212.1

UTP/CTP de novo Synthesis
1. DHORD3, EC 1.3.3.1
   (S)-Dihydroorotate + Menaquinone 6 ⇌ Orotate + Menaquinol 6  (cytosol)
   Genes: WP_085957981.1

Fatty Acid Degradation
1. Fatty acid  CoA ligase  tetradecanoate
   ATP + CoA + Tetradecanoate (n-C14:0) → AMP + Diphosphate + Tetradecanoyl-CoA (n-C14:0CoA)  (cytosol)
   Genes: WP_085956925.1 or WP_085958349.1

Carbohydrates and related molecules
1. FORAMD, EC 3.5.1.49
   H2O + Formamide → Formate + Ammonium  (cytosol)

Central Metabolism
1. 3-oxoacid CoA-transferase (Succinyl-CoA: acetoacetate), EC 2.8.3.5
   Acetoacetate + Succinyl-CoA → Acetoacetyl-CoA + Succinate  (cytosol)
   Genes: WP_085957803.1 and WP_085957804.1
2. Fumarate reductase / succinate dehydrogenase (irreversible) (periplasmic, membrane potential dissipating)
   Menaquinone 8 [cytosol] + Succinate [cytosol] + 2 H+ [periplasm] → Fumarate [cytosol] + 2 H+ [cytosol] + Menaquinol 8 [cytosol]
   Genes: WP_085956910.1 and WP_085956911.1 and WP_085958352.1

Glutamate metabolism
1. Glutaminase, EC 6.3.5.5
   L-Glutamine + H2O → L-Glutamate + Ammonium  (cytosol)
   Genes: WP_085958367.1
2. Glutamate dehydrogenase (NADP), EC 1.4.1.4
   L-Glutamate + H2O + NADP+ ⇌ 2-Oxoglutarate + H+ + NADPH + Ammonium  (cytosol)
   Genes: WP_085958206.1

Glyoxylate and dicarboxylate metabolism
1. Glyoxylate oxidase
   Glyoxylate + H2O + NAD+ → 2 H+ + NADH + Oxalate  (cytosol)
   Genes: WP_085957181.1

Glycine, serine, alanine, and threonine metabolism
1. HSDx, EC 1.1.1.3
   L-Homoserine + NAD+ ⇌ L-Aspartate 4-semialdehyde + H+ + NADH  (cytosol)
   Genes: WP_085956627.1

Energy Metabolism
1. Ferredoxin NADPH linked hydrogenase
   2 H2 + NADP+ + Ferredoxin (oxidized form 4:2) ⇌ 3 H+ + NADPH + Ferredoxin (reduced form 4:2)  (cytosol)

Amino acids and related molecules
1. Imidazolonepropionase, EC 3.5.2, 3.5.2.7
   H2O + 4-Imidazolone-5-propanoate → N-Formimidoyl-L-glutamate  (cytosol)
   Genes: WP_085957624.1
2. 5 deoxyribos 5 ylhomocysteinase, EC 4.4.1.21
   H2O + S-Ribosyl-L-homocysteine → L-Homocysteine + D-Ribose  (cytosol)

Channel-type facilitator
1. Potassium transport out via proton antiport
   Potassium [cytosol] + H+ [extracellular space] → H+ [cytosol] + Potassium [extracellular space]
   Genes: WP_085957230.1 or WP_085957231.1 or WP_085957232.1

Fructose and mannose metabolism
1. Mannose 1 phosphate guanylyltransferase, EC 2.7.7.13
   GTP + H+ + D-Mannose 1-phosphate → GDP-D-mannose + Diphosphate  (cytosol)
   Genes: WP_085957730.1

1 2 Propanediol Catabolism
1. Methylmalonate-semialdehyde dehydrogenase (propanol), EC 1.2.1.87
   CoA + NAD+ + Propanal ⇌ H+ + NADH + Propanoyl-CoA  (cytosol)

Sugar Metabolism
1. MOTS
   Maltoheptaose → Maltooligosyltrehalose  (cytosol)
   Genes: WP_085958230.1
2. MOTH
   H2O + Maltooligosyltrehalose → Maltopentaose + Trehalose  (cytosol)

Nicotinate and nicotinamide metabolism
1. NAPRTase, EC 2.4.2.11
   H+ + Nicotinate + 5-Phospho-alpha-D-ribose 1-diphosphate → Nicotinate D-ribonucleotide + Diphosphate  (cytosol)
   Genes: WP_085956756.1

Biomass and maintenance functions
1. Nucleoside-triphosphatase (ATP), EC 3.6.4.9
   ATP + H2O → ADP + H+ + Phosphate  (cytosol)
   Genes: WP_085957182.1 or WP_085957748.1 or WP_085957973.1
2. ATP maintenance requirement, EC 3.6.1.15, 3.6.1.3, 3.6.1.5
   ATP + H2O → ADP + H+ + Phosphate  (cytosol)
   Genes: none (spontaneous)

Nitrite metabolism
1. NTRARz
   Nitrate + Reduced thioredoxin → H2O + Nitrite + Oxidized thioredoxin  (cytosol)
   Genes: WP_085958101.1

Amino Acid Metabolism
1. PUTA3, EC 1.2.1.88
   L-Glutamate 5-semialdehyde + H2O + NAD+ → L-Glutamate + 2 H+ + NADH  (cytosol)
   Genes: WP_085958503.1
2. Ornithine transacetylase, EC 2.3.1.35
   N2-Acetyl-L-ornithine + L-Glutamate ⇌ N-Acetyl-L-glutamate + Ornithine  (cytosol)
   Genes: WP_085956789.1 or WP_085957904.1

Photorespiration/Glyoxylate Degredation
1. Oxalate decarboxylase, EC 4.1.1.2
   H+ + Oxalate → CO2 + Formate  (cytosol)

Gluconeogenesis
1. Pyruvate dehydrogenase (lipoamide), EC 1.2.4.1
   H+ + Pyruvate + Lipoamide → CO2 + S-Acetyldihydrolipoamide  (cytosol)
   Genes: WP_085956913.1
2. Pyruvate dehydrogenase (dihydrolipoamide) reversible, EC 2.3.1.12
   CoA + S-Acetyldihydrolipoamide ⇌ Acetyl-CoA + Dihydrolipoamide  (cytosol)

Respiration
1. Polyphosphate kinase
   ATP + Diphosphate → ADP + Inorganic triphosphate  (cytosol)
   Genes: WP_085958044.1
2. Polyphosphate kinase
   ATP + Phosphate → ADP + Diphosphate  (cytosol)
   Genes: WP_085958044.1

CoA Biosynthesis
1. 4'-Phosphopantothenate:L-cysteine ligase, EC 6.3.2.5
   D-4'-Phosphopantothenate + ATP + L-Cysteine → N-((R)-4-Phosphopantothenoyl)-L-cysteine + AMP + H+ + Diphosphate  (cytosol)
   Genes: WP_085958488.1

Nucleotides
1. Sulfate adenylyltransferase, EC 2.7.7.4
   ATP + H+ + Sulfate → Adenosine 5'-phosphosulfate + Diphosphate  (cytosol)
   Genes: WP_085957175.1 and WP_085957176.1

Cofactor Metabolism
1. SHCHCS
   Isochorismate + Succinic semialdehyde → 2-Succinyl-6-hydroxy-2,4-cyclohexadiene-1-carboxylate + Pyruvate  (cytosol)
   Genes: WP_085956853.1
2. SHCHF2
   Fe2+ + Sirohydrochlorin 2 → 2 H+ + Siroheme  (cytosol)
   Genes: WP_085958163.1

Alanine, aspartate and glutamate metabolism
1. Serine-pyruvate aminotransferase, EC 2.6.1.51
   Pyruvate + L-Serine ⇌ L-Alanine + Hydroxypyruvate  (cytosol)

FUM transport
1. Succinate:fumarate antiporter
   Succinate [cytosol] + Fumarate [extracellular space] ⇌ Fumarate [cytosol] + Succinate [extracellular space]
   Genes: WP_085958191.1 or WP_085958376.1

Cofactor and Prosthetic Group Metabolism
1. Hydrogen peroxide reductase (thioredoxin), EC 1.11.1.16
   Hydrogen peroxide + Reduced thioredoxin → 2 H2O + Oxidized thioredoxin  (cytosol)
   Genes: WP_085956746.1 and WP_085957067.1

Tryptophan metabolism
1. Tryptophan transaminase, EC 2.6.1.27
   2-Oxoglutarate + L-Tryptophan ⇌ L-Glutamate + Indolepyruvate  (cytosol)
   Genes: WP_085956682.1

Aminosugar metabolism
1. UDP-N-acetyl-D-glucosamine 2-epimerase (Hydrolysis), EC 5.1.3.7
   H2O + UDP-N-acetyl-D-glucosamine → N-Acetyl-D-mannosamine + H+ + UDP  (cytosol)
   Genes: WP_085958555.1